EMBL GEMs Hymenobacter psychrophilus CGMCC 1 8975: Cysteine Metabolism
Organism: Hymenobacter psychrophilus CGMCC 1 8975
13 reactions and 17 genes.
The model file names no subsystems; reactions are grouped by the subsystem or pathway that their identifiers have in BiGG, VMH, KEGG or MetaCyc, so a group may be only a fragment of its pathway.

- Cys-Gly + H2O → L-Cysteine + Glycine in the cytosol. Alanyl aminopeptidase (cys-gly) (EC 3.4.13.18), encoded by WP_092736693.1 or WP_092737188.1 or WP_092737864.1 or WP_092738191.1.
- O-Acetyl-L-serine + Reduced thioredoxin + Thiosulfate ⇌ Acetate + L-Cysteine + H+ + Sulfite + Oxidized thioredoxin in the cytosol. Cysteine synthase  Thiosulfate (EC 2.5.1.47, 2.5.1.49, 4.2.99.8), encoded by WP_092742211.1.
- L-Cysteine + H2O → Hydrogen sulfide + Ammonium + Pyruvate in the cytosol. Cysteine Desulfhydrase (EC 4.4.1.8), encoded by WP_092738308.1 or WP_092742310.1 or WP_092742735.1.
- O-Acetyl-L-serine + Hydrogen sulfide → Acetate + L-Cysteine + H+ in the cytosol. Cysteine synthase (EC 2.5.1.65), encoded by WP_092742211.1.
- L-Cysteine → L-Alanine + Sulfur in the cytosol. Cysteine desulfurase, encoded by WP_092736693.1.
- 2-Oxoglutarate + L-Cysteine ⇌ L-Glutamate + Mercaptopyruvate in the cytosol. Cysteine transaminase (EC 2.6.1.3), encoded by WP_092740694.1.
- O-Acetyl-L-serine + Hydrogen sulfide → Acetate + L-Cysteine in the cytosol. Cysteine synthase (EC 2.5.1.47, 2.5.1.65), encoded by WP_092742211.1.
- ATP + GTP + H2O + Sulfate → Adenosine 5'-phosphosulfate + GDP + Phosphate + Diphosphate in the cytosol. Sulfate adenyltransferase (EC 2.7.7.4), encoded by WP_092738490.1.
- Adenosine 5'-phosphosulfate + ATP → ADP + H+ + 3'-Phosphoadenylyl sulfate in the cytosol. Adenylyl-sulfate kinase (EC 2.7.1.25), encoded by WP_092738536.1.
- 3'-Phosphoadenylyl sulfate + Reduced thioredoxin → 2 H+ + Adenosine 3',5'-bisphosphate + Sulfite + Oxidized thioredoxin in the cytosol. Phosphoadenylyl-sulfate reductase (thioredoxin) (EC 1.8.4.8), encoded by WP_092742274.1.
- H2O + Adenosine 3',5'-bisphosphate → AMP + Phosphate in the cytosol. 3',5'-bisphosphate nucleotidase (EC 3.1.3.7), encoded by WP_092737827.1.
- Acetyl-CoA + L-Serine ⇌ O-Acetyl-L-serine + CoA in the cytosol. Serine O-acetyltransferase (EC 2.3.1.30), encoded by WP_092738709.1 or WP_092741063.1 or WP_092742214.1.
- O-Acetyl-L-serine + Thiosulfate → Acetate + S-Sulfo-L-cysteine in the cytosol. O-acetyl-L-serine sulfhydrylase (EC 2.5.1.47), encoded by WP_092738776.1 or WP_092742211.1.